L-threonine biosynthesis in Streptomyces regalis

Class: Amino-acid biosynthesis. Proteins placed by automatic annotation (unreviewed entries).

Sub-pathway: L-threonine from L-aspartate
Step 1 of 5: aspartate kinase (EC 2.7.2.4). Genes: ADL12_01985 (A0A0X3VQG8)
  L-aspartate + ATP = 4-phospho-L-aspartate + ADP [RHEA:23776]
Step 2 of 5: aspartate-semialdehyde dehydrogenase (EC 1.2.1.11). Genes: asd (ADL12_01980, A0A0X3VPV3), asd (ADL12_24095, A0A101JS94)
  L-aspartate 4-semialdehyde + phosphate + NADP(+) = 4-phospho-L-aspartate + NADPH + H(+) [RHEA:24284]
Step 3 of 5: homoserine dehydrogenase (EC 1.1.1.3). Genes: ADL12_34580 (A0A101JEU6)
  L-homoserine + NAD(+) = L-aspartate 4-semialdehyde + NADH + H(+) [RHEA:15757]
  L-homoserine + NADP(+) = L-aspartate 4-semialdehyde + NADPH + H(+) [RHEA:15761]
Step 4 of 5: homoserine kinase (EC 2.7.1.39). Genes: thrB (ADL12_34590, A0A117MMI0)
  L-homoserine + ATP = O-phospho-L-homoserine + ADP + H(+) [RHEA:13985]
Step 5 of 5: threonine synthase (EC 4.2.3.1). Genes: ADL12_34585 (A0A101JFC4)
  O-phospho-L-homoserine + H2O = L-threonine + phosphate [RHEA:10840]
